Peptide metabolism in Providencia rustigianii DSM 4541
Subsystem of AGORA2 Providencia rustigianii DSM 4541, a genome-scale metabolic model of Providencia rustigianii DSM 4541, version 2.01. It holds 18 reactions and 14 genes.
Reactions are grouped by the subsystem they have in other AGORA2 strains.

1. Hydrolysis of L-alanyl-L-aspartate, EC 3.4.11.23
   L-alanyl-L-aspartate + H2O <=> L-alanine + L-aspartate  (cytoplasm)
   Genes: 500637.6.peg.1064 or 500637.6.peg.2217 or (500637.6.peg.2217 and 500637.6.peg.3453) or 500637.6.peg.2435 or 500637.6.peg.2479 or 500637.6.peg.2479 or 500637.6.peg.295 or 500637.6.peg.4307 or 500637.6.peg.4751 or 500637.6.peg.5288 or 500637.6.peg.5929 or 500637.6.peg.6149 or 500637.6.peg.6149 or 500637.6.peg.6497 or 500637.6.peg.681 or 500637.6.peg.6909 or 500637.6.peg.6909

2. Hydrolysis of L-alanyl-L-glutamine, EC 3.4.11.23
   L-alanyl-L-glutamine + H2O <=> L-alanine + L-glutamine  (cytoplasm)
   Genes: 500637.6.peg.1064 or 500637.6.peg.2217 or (500637.6.peg.2217 and 500637.6.peg.3453) or 500637.6.peg.2435 or 500637.6.peg.2479 or 500637.6.peg.2479 or 500637.6.peg.295 or 500637.6.peg.4307 or 500637.6.peg.4751 or 500637.6.peg.5288 or 500637.6.peg.5929 or 500637.6.peg.6149 or 500637.6.peg.6149 or 500637.6.peg.6497 or 500637.6.peg.681 or 500637.6.peg.6909 or 500637.6.peg.6909

3. Hydrolysis of L-alanyl-L-glutamate, EC 3.4.11.23
   L-alanyl-L-glutamate + H2O <=> L-alanine + L-glutamate  (cytoplasm)
   Genes: 500637.6.peg.1064 or 500637.6.peg.2217 or (500637.6.peg.2217 and 500637.6.peg.3453) or 500637.6.peg.2435 or 500637.6.peg.2479 or 500637.6.peg.2479 or 500637.6.peg.295 or 500637.6.peg.4307 or 500637.6.peg.4751 or 500637.6.peg.5288 or 500637.6.peg.5929 or 500637.6.peg.6149 or 500637.6.peg.6149 or 500637.6.peg.6497 or 500637.6.peg.681 or 500637.6.peg.6909 or 500637.6.peg.6909

4. Hydrolysis of L-alanylglycine, EC 3.4.11.23
   L-alanylglycine + H2O <=> L-alanine + Glycine  (cytoplasm)
   Genes: 500637.6.peg.1064 or 500637.6.peg.2217 or (500637.6.peg.2217 and 500637.6.peg.3453) or 500637.6.peg.2435 or 500637.6.peg.2479 or 500637.6.peg.2479 or 500637.6.peg.295 or 500637.6.peg.4307 or 500637.6.peg.4751 or 500637.6.peg.5288 or 500637.6.peg.5929 or 500637.6.peg.6149 or 500637.6.peg.6149 or 500637.6.peg.6497 or 500637.6.peg.681 or 500637.6.peg.6909 or 500637.6.peg.6909

5. Hydrolysis of L-alanyl-L-histidine, EC 3.4.11.23
   L-alanyl-L-histidine + H2O <=> L-alanine + L-histidine  (cytoplasm)
   Genes: 500637.6.peg.1064 or 500637.6.peg.2217 or (500637.6.peg.2217 and 500637.6.peg.3453) or 500637.6.peg.2435 or 500637.6.peg.2479 or 500637.6.peg.2479 or 500637.6.peg.295 or 500637.6.peg.4307 or 500637.6.peg.4751 or 500637.6.peg.5288 or 500637.6.peg.5929 or 500637.6.peg.6149 or 500637.6.peg.6149 or 500637.6.peg.6497 or 500637.6.peg.681 or 500637.6.peg.6909 or 500637.6.peg.6909

6. Hydrolysis of L-alanyl-L-leucine, EC 3.4.11.23
   L-alanyl-L-leucine + H2O <=> L-alanine + L-leucine  (cytoplasm)
   Genes: 500637.6.peg.1064 or 500637.6.peg.2217 or (500637.6.peg.2217 and 500637.6.peg.3453) or 500637.6.peg.2435 or 500637.6.peg.2479 or 500637.6.peg.2479 or 500637.6.peg.295 or 500637.6.peg.4307 or 500637.6.peg.4751 or 500637.6.peg.5288 or 500637.6.peg.5929 or 500637.6.peg.6149 or 500637.6.peg.6149 or 500637.6.peg.6497 or 500637.6.peg.681 or 500637.6.peg.6909 or 500637.6.peg.6909

7. Hydrolysis of L-alanyl-L-threonine, EC 3.4.11.23
   L-alanyl-L-threonine + H2O <=> L-alanine + L-threonine  (cytoplasm)
   Genes: 500637.6.peg.1064 or 500637.6.peg.2217 or (500637.6.peg.2217 and 500637.6.peg.3453) or 500637.6.peg.2435 or 500637.6.peg.2479 or 500637.6.peg.2479 or 500637.6.peg.295 or 500637.6.peg.4307 or 500637.6.peg.4751 or 500637.6.peg.5288 or 500637.6.peg.5929 or 500637.6.peg.6149 or 500637.6.peg.6149 or 500637.6.peg.6497 or 500637.6.peg.681 or 500637.6.peg.6909 or 500637.6.peg.6909

8. Hydrolysis of L-methionyl-L-alanine, EC 3.4.11.23
   H2O + L-methionyl-L-alanine <=> L-alanine + L-methionine  (cytoplasm)
   Genes: 500637.6.peg.1064 or 500637.6.peg.2217 or (500637.6.peg.2217 and 500637.6.peg.3453) or 500637.6.peg.2435 or 500637.6.peg.2479 or 500637.6.peg.2479 or 500637.6.peg.295 or 500637.6.peg.4307 or 500637.6.peg.4751 or 500637.6.peg.5288 or 500637.6.peg.5929 or 500637.6.peg.6149 or 500637.6.peg.6149 or 500637.6.peg.6497 or 500637.6.peg.681 or 500637.6.peg.6909 or 500637.6.peg.6909

9. Hydrolysis of Glycyl-L-methionine, EC 3.4.11.23
   Glycyl-L-methionine + H2O <=> Glycine + L-methionine  (cytoplasm)
   Genes: 500637.6.peg.1064 or 500637.6.peg.2217 or (500637.6.peg.2217 and 500637.6.peg.3453) or 500637.6.peg.2435 or 500637.6.peg.2479 or 500637.6.peg.2479 or 500637.6.peg.295 or 500637.6.peg.4307 or 500637.6.peg.4751 or 500637.6.peg.5288 or 500637.6.peg.5929 or 500637.6.peg.6149 or 500637.6.peg.6149 or 500637.6.peg.6497 or 500637.6.peg.681 or 500637.6.peg.6909 or 500637.6.peg.6909

10. Hydrolysis of Glycyl-L-asparagine, EC 3.4.11.23
   Glycyl-L-asparagine + H2O <=> L-asparagine + Glycine  (cytoplasm)
   Genes: 500637.6.peg.1064 or 500637.6.peg.2217 or (500637.6.peg.2217 and 500637.6.peg.3453) or 500637.6.peg.2435 or 500637.6.peg.2479 or 500637.6.peg.2479 or 500637.6.peg.295 or 500637.6.peg.4307 or 500637.6.peg.4751 or 500637.6.peg.5288 or 500637.6.peg.5929 or 500637.6.peg.6149 or 500637.6.peg.6149 or 500637.6.peg.6497 or 500637.6.peg.681 or 500637.6.peg.6909 or 500637.6.peg.6909

11. Hydrolysis of Glycyl-L-aspartate, EC 3.4.11.23
   Glycyl-L-aspartate + H2O <=> L-aspartate + Glycine  (cytoplasm)
   Genes: 500637.6.peg.1064 or 500637.6.peg.2217 or (500637.6.peg.2217 and 500637.6.peg.3453) or 500637.6.peg.2435 or 500637.6.peg.2479 or 500637.6.peg.2479 or 500637.6.peg.295 or 500637.6.peg.4307 or 500637.6.peg.4751 or 500637.6.peg.5288 or 500637.6.peg.5929 or 500637.6.peg.6149 or 500637.6.peg.6149 or 500637.6.peg.6497 or 500637.6.peg.681 or 500637.6.peg.6909 or 500637.6.peg.6909

12. Hydrolysis of Glycyl-L-glutamine, EC 3.4.11.23
   Glycyl-L-glutamine + H2O <=> L-glutamine + Glycine  (cytoplasm)
   Genes: 500637.6.peg.1064 or 500637.6.peg.2217 or (500637.6.peg.2217 and 500637.6.peg.3453) or 500637.6.peg.2435 or 500637.6.peg.2479 or 500637.6.peg.2479 or 500637.6.peg.295 or 500637.6.peg.4307 or 500637.6.peg.4751 or 500637.6.peg.5288 or 500637.6.peg.5929 or 500637.6.peg.6149 or 500637.6.peg.6149 or 500637.6.peg.6497 or 500637.6.peg.681 or 500637.6.peg.6909 or 500637.6.peg.6909

13. Hydrolysis of Glycyl-L-glutamate, EC 3.4.11.23
   Glycyl-L-glutamate + H2O <=> L-glutamate + Glycine  (cytoplasm)
   Genes: 500637.6.peg.1064 or 500637.6.peg.2217 or (500637.6.peg.2217 and 500637.6.peg.3453) or 500637.6.peg.2435 or 500637.6.peg.2479 or 500637.6.peg.2479 or 500637.6.peg.295 or 500637.6.peg.4307 or 500637.6.peg.4751 or 500637.6.peg.5288 or 500637.6.peg.5929 or 500637.6.peg.6149 or 500637.6.peg.6149 or 500637.6.peg.6497 or 500637.6.peg.681 or 500637.6.peg.6909 or 500637.6.peg.6909

14. Hydrolysis of Glycylleucine, EC 3.4.11.2
   Glycylleucine + H2O <=> Glycine + L-leucine  (cytoplasm)
   Genes: 500637.6.peg.1064 or 500637.6.peg.2217 or (500637.6.peg.2217 and 500637.6.peg.3453) or 500637.6.peg.2435 or 500637.6.peg.2479 or 500637.6.peg.2479 or 500637.6.peg.295 or 500637.6.peg.4307 or 500637.6.peg.4751 or 500637.6.peg.5288 or 500637.6.peg.5929 or 500637.6.peg.6149 or 500637.6.peg.6149 or 500637.6.peg.6497 or 500637.6.peg.681 or 500637.6.peg.6909 or 500637.6.peg.6909

15. Hydrolysis of Glycylphenylalanine, EC 3.4.11.2
   Glycylphenylalanine + H2O <=> Glycine + L-phenylalanine  (cytoplasm)
   Genes: 500637.6.peg.1064 or 500637.6.peg.2217 or (500637.6.peg.2217 and 500637.6.peg.3453) or 500637.6.peg.2435 or 500637.6.peg.2479 or 500637.6.peg.2479 or 500637.6.peg.295 or 500637.6.peg.4307 or 500637.6.peg.4751 or 500637.6.peg.5288 or 500637.6.peg.5929 or 500637.6.peg.6149 or 500637.6.peg.6149 or 500637.6.peg.6497 or 500637.6.peg.681 or 500637.6.peg.6909 or 500637.6.peg.6909

16. Hydrolysis of Prolylglycine, EC 3.4.13.18
   Glycylproline + H2O <=> Glycine + L-proline  (cytoplasm)
   Genes: 500637.6.peg.1064 or 500637.6.peg.2217 or (500637.6.peg.2217 and 500637.6.peg.3453) or 500637.6.peg.2435 or 500637.6.peg.2479 or 500637.6.peg.2479 or 500637.6.peg.295 or 500637.6.peg.4307 or 500637.6.peg.4751 or 500637.6.peg.5288 or 500637.6.peg.5929 or 500637.6.peg.6149 or 500637.6.peg.6149 or 500637.6.peg.6497 or 500637.6.peg.681 or 500637.6.peg.6909 or 500637.6.peg.6909

17. Hydrolysis of Glycyl-L-tyrosine, EC 3.4.11.23
   Glycyl-L-tyrosine + H2O <=> Glycine + L-tyrosine  (cytoplasm)
   Genes: 500637.6.peg.1064 or 500637.6.peg.2217 or (500637.6.peg.2217 and 500637.6.peg.3453) or 500637.6.peg.2435 or 500637.6.peg.2479 or 500637.6.peg.2479 or 500637.6.peg.295 or 500637.6.peg.4307 or 500637.6.peg.4751 or 500637.6.peg.5288 or 500637.6.peg.5929 or 500637.6.peg.6149 or 500637.6.peg.6149 or 500637.6.peg.6497 or 500637.6.peg.681 or 500637.6.peg.6909 or 500637.6.peg.6909

18. Gly-Cys aminopeptidase
   Gly-Cys + H2O => L-cysteine + Glycine  (cytoplasm)
   Genes: 500637.6.peg.1064 or 500637.6.peg.2217 or (500637.6.peg.2217 and 500637.6.peg.3453) or 500637.6.peg.2435 or 500637.6.peg.2479 or 500637.6.peg.2479 or 500637.6.peg.295 or 500637.6.peg.4307 or 500637.6.peg.4751 or 500637.6.peg.5288 or 500637.6.peg.5929 or 500637.6.peg.6149 or 500637.6.peg.6149 or 500637.6.peg.6497 or 500637.6.peg.681 or 500637.6.peg.6909 or 500637.6.peg.6909